L-asparagine biosynthesis in Serratia odorifera DSM 4582

Class: Amino-acid biosynthesis. Proteins placed by automatic annotation (unreviewed entries).

Sub-pathway: L-asparagine from L-aspartate (ammonia route)
Step 1 of 1: aspartate--ammonia ligase (EC 6.3.1.1). Genes: asnA (HMPREF0758_1321, D4DZH1)
  L-aspartate + NH4(+) + ATP = L-asparagine + AMP + diphosphate + H(+) [RHEA:11372]
